Organism: Solanum lycopersicum
Source: MapMan bin assignment (PLAZA 5.0)

Genes assigned to this bin (22):
LOC138338970, OFP10, OFP12, OFP14, OFP15, OFP19, OFP20, OFP21, OFP26, OFP3, OFP30, OFP5, OFP6, OFP7, OFP9, Solyc01g007800.3, Solyc06g073040.1, Solyc09g018200.1, Solyc10g082060.1, Solyc10g083070.1, Solyc10g083090.1, Solyc11g006670.1

MapMan bin: RNA biosynthesis > transcriptional regulation > transcription factor (OFP)
Identifier: 15.5.35
Parent bin: RNA biosynthesis > transcriptional regulation
